Gut microbiome atlas model msp_0666: Nicotinate and nicotinamide metabolism
Organism: unclassified Coriobacteriia (metagenomic species pangenome msp_0666)
11 reactions.
The model file names no subsystems; reactions are grouped by the subsystem or pathway that their identifiers have in BiGG, VMH, KEGG or MetaCyc, so a group may be only a fragment of its pathway.

- H2O + NAD → AMP + Nicotinamide ribonucleotide in the cytosol. NAD+ phosphohydrolase (EC 3.6.1.22, 3.6.1.9), no gene assigned.
- ATP + Nicotinamide ribonucleotide ⇌ NAD + PPi in the cytosol. ATP:nicotinamide-nucleotide adenylyltransferase (EC 2.7.7.1, 2.7.7.18), no gene assigned.
- H2O + Nicotinamide ribonucleotide → NH3 + Nicotinate ribonucleotide in the cytosol. Nicotinamide-D-ribonucleotide amidohydrolase (EC 3.5.1.42), no gene assigned.
- PPi + Nicotinate ribonucleotide ⇌ H+ + PRPP + Niacin in the cytosol. Nicotinate D-ribonucleotide:pyrophosphate phosphoribosyltransferase (EC 2.4.2.11), no gene assigned.
- Phosphate + Nicotinate D-ribonucleoside ⇌ Niacin + Ribose 1-phosphate in the cytosol. Nicotinate D-ribonucleoside:orthophosphate ribosyltransferase (EC 2.4.2.1), no gene assigned.
- Phosphate + N-Ribosylnicotinamide ⇌ Nicotinamide + Ribose 1-phosphate in the cytosol. N-Ribosylnicotinamide:orthophosphate ribosyltransferase (EC 2.4.2.1), no gene assigned.
- ATP + Nicotinate ribonucleotide ⇌ PPi + Deamido-NAD in the cytosol. ATP:nicotinamide-nucleotide adenylyltransferase (EC 2.7.7.1, 2.7.7.18), no gene assigned.
- H2O + ATP + L-Glutamine + Deamido-NAD → NAD + PPi + AMP + L-Glutamate in the cytosol. Deamido-NAD+:L-glutamine amido-ligase (AMP-forming) (EC 6.3.5.1), no gene assigned.
- H2O + Deamido-NAD → AMP + Nicotinate ribonucleotide in the cytosol. Deamino-NAD+ nucleotidohydrolase (EC 3.6.1.9, 3.6.1.22), no gene assigned.
- H2O + N-Ribosylnicotinamide → H+ + D-Ribose + Nicotinamide in the cytosol. N-Ribosylnicotinamide ribohydrolase (EC 3.2.2.1), no gene assigned.
- 2,3-Dimethylmalate ⇌ H2O + Dimethylmaleic acid in the cytosol. 2,3-Dimethylmalate hydro-lyase (EC 4.2.1.85), no gene assigned.